Organism: Palleronia sediminis. Proteins placed by automatic annotation (unreviewed entries).

Member: 3-deoxy-8-phosphooctulonate synthase (EC 2.5.1.55). Genes: kdsA (E2L08_02090, A0A4R6AJX4)
  D-arabinose 5-phosphate + phosphoenolpyruvate + H2O = 3-deoxy-alpha-D-manno-2-octulosonate-8-phosphate + phosphate [RHEA:14053]

Pathway: lipopolysaccharide biosynthesis (bacterial outer membrane biogenesis) in Palleronia sediminis.
